One subsystem of Gemmobacter-aquarius (paromita98/RECONSTRUCTION-OF-GENOME-SCALE-METABOLIC-MODEL), a genome-scale metabolic model of Paragemmobacter aquarius: 10 reactions and 1 gene.

- ATP + Sulfate <-> PPi + APS in the cytosol. ATP:sulfate adenylyltransferase (EC 2.7.7.4), encoded by NZ_CP028918_1_3288138_3289211. KEGG R00529; MetaNetX MNXR104240.
- ATP + APS -> H+ + ADP + 3-phosphoadenylylsulfate in the cytosol. ATP:adenylylsulfate 3'-phosphotransferase (EC 2.7.1.25), no gene assigned. KEGG R00509; MetaNetX MNXR95159.
- H2O + 3-phosphoadenylylsulfate -> Phosphate + APS in the cytosol. 3'-Phospho-5'-adenylyl sulfate 3'-phosphohydrolase (EC 3.1.3.7), no gene assigned. KEGG R00508; MetaNetX MNXR96322.
- 3-phosphoadenylylsulfate + trdrd -> H+ + Adenosine 3-5-bisphosphate + Sulfite + trdox in the cytosol. adenosine 3',5'-bisphosphate,sulfite:oxidized-thioredoxin oxidoreductase (3'-phosphoadenosine-5'-phosphosulfate -forming) (EC 1.8.4.8), no gene assigned. KEGG R02021; MetaNetX MNXR102376.
- H2O + Adenosine 3-5-bisphosphate -> Phosphate + AMP in the cytosol. Adenosine 3',5'-bisphosphate 3'-phosphohydrolase (EC 3.1.3.7), no gene assigned. KEGG R00188; MetaNetX MNXR96321.
- 3 H+ + 3 NADPH + Sulfite -> 3 H2O + 3 NADP + H2S in the cytosol. hydrogen-sulfide:NADP+ oxidoreductase (EC 1.8.1.2), no gene assigned. KEGG R00858; MetaNetX MNXR104650.
- 3-phosphoadenylylsulfate + glutaredoxin (reduced) -> H+ + Adenosine 3-5-bisphosphate + Sulfite + glutaredoxin (oxidized) in the cytosol. phosphoadenylyl-sulfate reductase (glutaredoxin) (EC 1.8.4.8), no gene assigned.
- 3 H2O + 4 NADP + Selenide <-> 2 H+ + 4 NADPH + Selenite in the cytosol. Hydrogen selenide:NADP+ oxidoreductase (EC 1.8.1.2), no gene assigned.
- ATP + Selenate -> PPi + H+ + Adenylylselenate in the cytosol. ATP:selenate adenylyltransferase (EC 2.7.7.4), encoded by NZ_CP028918_1_3288138_3289211. KEGG R04929; MetaNetX MNXR109227.
- ATP + Adenylylselenate -> H+ + ADP + 3'-Phosphoadenylylselenate in the cytosol. ATP:adenylylsulfate 3'-phosphotransferase (EC 2.7.1.25), no gene assigned. KEGG R04928; MetaNetX MNXR109226.

Subsystem: SO4ASSIM-PWY2